EMBL GEMs Anaerovibrio lipolyticus DSM 3074: genome-scale metabolic model of Anaerovibrio lipolyticus DSM 3074
Built automatically with CarveMe from the RefSeq genome (Machado et al. 2018, PMID 30192979).

The model has 1341 reactions, 1023 metabolites and 553 genes. Metabolites by compartment: cytosol 725, periplasm 161, extracellular space 137.
The model file names no subsystems; reactions are grouped by the subsystem or pathway that their identifiers have in BiGG, VMH, KEGG or MetaCyc, so a group may be only a fragment of its pathway.

Subsystems (reactions, genes):
- Exchange and demand reactions: 135, 0
- Glycerophospholipid metabolism: 126, 10
- Cell Envelope Biosynthesis: 102, 36
- Cofactor and Prosthetic Group Biosynthesis: 99, 72
- Transport, Inner Membrane: 95, 32
- Nucleotide Salvage Pathway: 88, 46
- Transport, Outer Membrane Porin: 59, 1
- Transport: 57, 46
- Alternate Carbon Metabolism: 57, 51
- Lipopolysaccharide Biosynthesis / Recycling: 56, 24
- Membrane Lipid Metabolism: 33, 8
- Transport, extracellular: 31, 20
- Arginine and proline metabolism: 27, 25
- Inorganic Ion Transport and Metabolism: 23, 9
- Tyrosine, Tryptophan, and Phenylalanine Metabolism: 22, 23
- Purine and Pyrimidine Biosynthesis: 21, 22
- Glycolysis / Gluconeogenesis: 21, 23
- Valine, leucine, and isoleucine metabolism: 16, 12
- Methionine Metabolism: 16, 11
- Transport, Outer Membrane: 14, 6
- Reactions with no subsystem: 14, 9
- Threonine and Lysine Metabolism: 13, 13
- Murein Recycling: 12, 8
- Oxidative Phosphorylation: 11, 8
- Folate Metabolism: 11, 8
- Cysteine Metabolism: 10, 10
- Histidine metabolism: 10, 10
- Vitamins and Cofactor Biosynthesis: 10, 7
- Amino Acid Metabolism: 7, 6
- Glycine and Serine Metabolism: 7, 10
- Pentose phosphate pathway: 7, 8
- Citric Acid Cycle: 6, 8
- Energy Metabolism: 6, 6
- Amino acids and related molecules: 6, 5
- Alanine and Aspartate Metabolism: 5, 7
- Methylglyoxal Metabolism: 5, 7
- PHAs Metabolism: 4, 0
- Nucleotides and nucleic acids: 4, 2
- Murein Biosynthesis: 4, 5
- Nucleotide Metabolism: 4, 4
- Pyruvate metabolism: 4, 3
- Carbohydrates and related molecules: 4, 5
- Riboflavin metabolism: 3, 3
- Lysine biosynthesis: 3, 2
- Pyrimidine metabolism: 3, 3
- Valine, leucine and isoleucine degradation: 3, 0
- Fatty acid activation: 3, 2
- Central Metabolism: 3, 7
- NAD Metabolism: 3, 4
- Anaplerotic Reactions: 3, 4
- Thiamine metabolism: 2, 1
- Glycerolipid metabolism: 2, 3
- Tryptophan metabolism: 2, 2
- Membrane bioenergetics: 2, 3
- Purine metabolism: 2, 1
- Folate biosynthesis: 2, 3
- Polyprenyl Metabolism: 2, 1
- Glutamate metabolism: 2, 3
- Glycine, serine, alanine, and threonine metabolism: 2, 2
- Nitrogen metabolism: 2, 0
- Biomass and maintenance functions: 2, 3
- Sulfur metabolism: 2, 0
- Carbohydrate Metabolism: 1, 1
- Lipids: 1, 0
- Alternate Carbon, Butanediol Metabolism: 1, 0
- Nucleotides: 1, 1
- IMP Biosynthesis: 1, 0
- Stickland Reaction: 1, 1
- Ubiquinone Biosynthesis: 1, 1
- ARG transport: 1, 1
- Coenzymes and prosthetic groups: 1, 1
- Pyrimidine catabolism: 1, 1
- Fatty Acid Degradation: 1, 2
- Fatty Acid Metabolism: 1, 0
- Putative Transporters: 1, 0
- Glyoxylate Metabolism: 1, 1
- Glyoxylate and dicarboxylate metabolism: 1, 1
- Calvin cycle/Pentose phosphate pathway: 1, 1
- Nitrite metabolism: 1, 1
- Butanoate metabolism: 1, 1
- Starch and sucrose metabolism: 1, 1
- Fructose and mannose metabolism: 1, 1
- Wood Ljungadhl Pathway: 1, 0
- Nicotinate and nicotinamide metabolism: 1, 1
- Nitrate Reduction Pathway: 1, 0
- Photorespiration/Glyoxylate Degredation: 1, 1
- TCA cycle: 1, 3
- Raffinose Metabolism: 1, 1
- Oxidoreduction of electron transfer metabolites: 1, 0
- FUM transport: 1, 1
- SUC transport: 1, 0
- Lipopolysaccharide biosynthesis: 1, 1
- Aminosugar metabolism: 1, 3

Biomass reaction Biomass reaction: 0.000215957 10-Formyltetrahydrofolate + 0.497466 L-Alanine + 0.000215957 S-Adenosyl-L-methionine + 0.286451 L-Arginine + 0.233442 L-Asparagine + 0.233442 L-Aspartate + 52.4155 ATP + 0.00504062 Calcium + 0.00504062 Chloride + 0.000557809 Coenzyme A + 9.68419e-05 Co2+ + 0.129292 CTP + 0.000686609 Cu2+ + 0.0886878 L-Cysteine + 0.0253397 DATP + 0.0261638 DCTP + 0.0261638 DGTP + 0.0253397 DTTP + 0.000215957 Flavin adenine dinucleotide oxidized + 0.00650293 Fe2+ + 0.00756142 Fe3+ + 0.254849 L-Glutamine + 0.254849 L-Glutamate + 0.59329 Glycine + 0.208303 GTP + 47.0666 H2O + 0.0917461 L-Histidine + 0.281354 L-Isoleucine + 0.189029 Potassium + 0.436303 L-Leucine + 0.332324 L-Lysine + 0.148832 L-Methionine + 0.00840103 Magnesium + 0.000215957 5,10-Methylenetetrahydrofolate + 0.000669178 Mn2+ + 9.68419e-05 Menaquinol 8 + 0.00177318 Nicotinamide adenine dinucleotide + 0.000432883 Nicotinamide adenine dinucleotide phosphate + 0.179414 L-Phenylalanine + 0.214074 L-Proline + 0.000215957 Pyridoxal 5'-phosphate + 0.000215957 Riboflavin + 0.208977 L-Serine + 0.004201 Sulfate + 0.000215957 5,6,7,8-Tetrahydrofolate + 0.000215957 Thiamine diphosphate + 0.245675 L-Threonine + 0.0550478 L-Tryptophan + 0.133541 L-Tyrosine + 0.0968419 Undecaprenyl-diphospho-N-acetylmuramoyl-(N-acetylglucosamine)-L-ala-D-glu-meso-2,6-diaminopimeloyl-D-ala-D-ala + 0.139553 UTP + 0.409798 L-Valine + 0.000330231 Zinc => 52.2462 ADP + 52.2462 H+ + 52.242 Phosphate + 0.749462 Diphosphate